LPS core biosynthesis in Bordetella genomosp. 7

Class: Bacterial outer membrane biogenesis. Proteins placed by automatic annotation (unreviewed entries).

Member: lipid IVA 3-deoxy-D-manno-octulosonic acid transferase (EC 2.4.99.12). Genes: CAL19_17790 (A0A261QVY6)
  lipid IVA (E. coli) + CMP-3-deoxy-beta-D-manno-octulosonate = alpha-Kdo-(2->6)-lipid IVA (E. coli) + CMP + H(+) [RHEA:28066]
Member: 3-deoxy-D-manno-octulosonic acid kinase (EC 2.7.1.166). Genes: kdkA (CAL19_05895, A0A261RIY8)
  an alpha-Kdo-(2->6)-lipid IVA + ATP = a 4-O-phospho-alpha-Kdo-(2->6)-lipid IVA + ADP + H(+) [RHEA:74271]
